# Protein modification > lipidation > N-terminal myristoylation

Organism: Brassica oleracea
Source: MapMan bin assignment (PLAZA 5.0)

Protein modification > lipidation > N-terminal myristoylation > N-myristoyltransferase (3):
- BolC1t02111H
- BolC4t28740H
- BolC9t57716H

Identifier: 18.3.1
Parent bin: Protein modification > lipidation
Child terms with annotated genes: Protein modification > lipidation > N-terminal myristoylation > N-myristoyltransferase (3)
